Protoheme biosynthesis in Actinocrinis puniceicyclus

Class: Porphyrin-containing compound metabolism. Proteins placed by automatic annotation (unreviewed entries).

Member: coproporphyrinogen III oxidase (coproporphyrin-forming) (EC 1.3.3.15). Genes: hemG (KGA66_08535, A0A8J7WIV6)
  coproporphyrinogen III + 3 O2 = coproporphyrin III + 3 H2O2 [RHEA:43436]
Member: coproporphyrin ferrochelatase (EC 4.99.1.9). Genes: cpfC (KGA66_13310, A0A8J8BER8)
  Fe-coproporphyrin III + 2 H(+) = coproporphyrin III + Fe(2+) [RHEA:49572]
